Organism: Legionella adelaidensis. Proteins placed by automatic annotation (unreviewed entries).

Member: tRNA (guanine(46)-N(7))-methyltransferase (EC 2.1.1.33). Genes: yggH (Lade_0043, A0A0W0R2X3)
  guanosine(46) in tRNA + S-adenosyl-L-methionine = N(7)-methylguanosine(46) in tRNA + S-adenosyl-L-homocysteine [RHEA:42708]

Pathway: N(7)-methylguanine-tRNA biosynthesis (trna modification) in Legionella adelaidensis.
